Histidine metabolism - Anas platyrhynchos (mallard)
KEGG pathway apla00340
Organism: Anas platyrhynchos (mallard) (Eukaryotes > Animals > Birds > Anseriformes)
Derived from the reference map by orthology, which does not show that the pathway is active here.
Class: Metabolism > Amino acid metabolism

Histidine degradation, histidine => N-formiminoglutamate => glutamate (module M00045, complete in this genome)
Step 1: L-Histidine => Urocanate. L-Histidine <=> Urocanate + Ammonia (R01168, EC 4.3.1.3). Catalysed by histidine ammonia-lyase: HAL (101792380).
Step 2: Urocanate => 4-Imidazolone-5-propanoate. 4-Imidazolone-5-propanoate <=> Urocanate + H2O (R02914, EC 4.2.1.49). Catalysed by urocanate hydratase: UROC1 (101795672).
Step 3: 4-Imidazolone-5-propanoate => N-Formimino-L-glutamate. 4-Imidazolone-5-propanoate + H2O <=> N-Formimino-L-glutamate (R02288, EC 3.5.2.7). Catalysed by imidazolonepropionase: AMDHD1 (101795781).
Step 4: N-Formimino-L-glutamate => N-Formyl-L-glutamate. Reaction R02286. No gene is listed for this step.
Step 5: N-Formyl-L-glutamate => L-Glutamate. Reaction R00525. No gene is listed for this step.
* Alternative to steps 4-5: N-Formimino-L-glutamate <=> L-Glutamate. 5-Formiminotetrahydrofolate + L-Glutamate <=> Tetrahydrofolate + N-Formimino-L-glutamate (R02287, EC 2.1.2.5). Catalysed by glutamate formiminotransferase / formiminotetrahydrofolate cyclodeaminase: FTCD (101789783).

Further reactions
* N(pi)-Methyl-L-histidine => beta-Alanyl-N(pi)-methyl-L-histidine. ATP + N(pi)-Methyl-L-histidine + beta-Alanine <=> ADP + Orthophosphate + beta-Alanyl-N(pi)-methyl-L-histidine (R03286, EC 6.3.2.11). Catalysed by carnosine synthase: CARNS1 (119717127).
* beta-Alanyl-N(pi)-methyl-L-histidine => N(pi)-Methyl-L-histidine. beta-Alanyl-N(pi)-methyl-L-histidine + H2O <=> beta-Alanine + N(pi)-Methyl-L-histidine (R03288, EC 3.4.13.20). Catalysed by beta-Ala-His dipeptidase: CNDP1 (101791863).
* Imidazole-4-acetaldehyde => Imidazole-4-acetate. Imidazole-4-acetaldehyde + NAD+ + H2O <=> Imidazole-4-acetate + NADH + H+ (R04065, EC 1.2.1.3). Catalysed by aldehyde dehydrogenase (NAD+): 101792386, 113839590, 113839578, 119713271, ALDH2 (119718518); aldehyde dehydrogenase family 9 member A1: ALDH9A1 (101799816); aldehyde dehydrogenase family 7 member A1: ALDH7A1 (101793275).
* N-Formyl-L-aspartate => L-Aspartate. N-Formyl-L-aspartate + H2O <=> Formate + L-Aspartate (R00526, EC 3.5.1.15). Catalysed by aspartoacylase: ASPA (101795665).
* L-Histidine => Carnosine. ATP + L-Histidine + beta-Alanine <=> ADP + Orthophosphate + Carnosine (R01164, EC 6.3.2.11). Catalysed by carnosine synthase: CARNS1.
* Carnosine => L-Histidine. Carnosine + H2O <=> beta-Alanine + L-Histidine (R01166, EC 3.4.13.18, 3.4.13.20). Catalysed by beta-Ala-His dipeptidase: CNDP1; cytosolic nonspecific dipeptidase: CNDP2 (101791366).
* L-Histidine => Histamine. L-Histidine <=> Histamine + CO2 (R01167, EC 4.1.1.22). Catalysed by histidine decarboxylase: HDC (101793174).
* Histamine => N-Methylhistamine. S-Adenosyl-L-methionine + Histamine <=> S-Adenosyl-L-homocysteine + N-Methylhistamine (R02155, EC 2.1.1.8). Catalysed by histamine N-methyltransferase: 101795218.
* N-Methylhistamine => Methylimidazole acetaldehyde. N-Methylhistamine + H2O + Oxygen <=> Methylimidazole acetaldehyde + Ammonia + Hydrogen peroxide (R04674, EC 1.4.3.4). Catalysed by monoamine oxidase: 101792808, 101793000.
* Methylimidazole acetaldehyde => Methylimidazoleacetic acid. Methylimidazole acetaldehyde + NAD+ + H2O <=> Methylimidazoleacetic acid + NADH + H+ (R04996, EC 1.2.1.5). Catalysed by aldehyde dehydrogenase (NAD(P)+): 101796911, 101798585.
* Carnosine => beta-Alanyl-N(pi)-methyl-L-histidine. S-Adenosyl-L-methionine + Carnosine <=> S-Adenosyl-L-homocysteine + beta-Alanyl-N(pi)-methyl-L-histidine (R02144, EC 2.1.1.22). Catalysed by carnosine N-methyltransferase: CARNMT1 (101796794); carnosine N-methyltransferase: 101795407, 113844155.

Modules complete in this genome
* Histidine degradation, histidine => N-formiminoglutamate => glutamate (M00045)
